Alpha-ribazole biosynthesis in Parendozoicomonas haliclonae

Class: Nucleoside biosynthesis. Proteins placed by automatic annotation (unreviewed entries).

Sub-pathway: alpha-ribazole from 5,6-dimethylbenzimidazole
Step 1 of 2: nicotinate-nucleotide--dimethylbenzimidazole phosphoribosyltransferase (EC 2.4.2.21). Genes: cobT (EHSB41UT_03061, A0A1X7ALU5)
  5,6-dimethylbenzimidazole + nicotinate beta-D-ribonucleotide = alpha-ribazole 5'-phosphate + nicotinate + H(+) [RHEA:11196]
